Organism: Penicillium freii. Proteins placed by automatic annotation (unreviewed entries).

Member: acyl-CoA oxidase (EC 1.3.3.6). Genes: ACN42_g11184 (A0A117NKF7)
  a 2,3-saturated acyl-CoA + O2 = a (2E)-enoyl-CoA + H2O2 [RHEA:38959]

Pathway: peroxisomal fatty acid beta-oxidation (lipid metabolism) in Penicillium freii.
